# Hippo signaling pathway - fly - Salmo trutta (river trout)
KEGG pathway stru04391
Organism: Salmo trutta (river trout) (Eukaryotes > Animals > Fishes > other Teleostei)
Genes are placed on KEGG's reference pathway by orthology. The organism may not use every step.
Class: Environmental Information Processing > Signal transduction

Hippo signaling is an evolutionarily conserved signaling pathway that controls organ size during development from flies to humans. The core of the drosophila pathway is a kinase cascade consisting of four proteins including Hippo, Salvador, Warts and Mats. Upon activation by stimuli such as high cell density in cell culture, the Hippo pathway kinase cascade phosphorylates and inhibits the transcriptional co-activator Yorkie, thereby promoting cell apoptosis and restricting organ size overgrowth. When the Hippo pathway is inactivated, Yorkie translocates into the nucleus to bind to transcriptional factors to promote cell growth and proliferation.

Interactions and regulation (reference wiring, genes placed by orthology):
- Key: -> activation, -| inhibition, => induced expression, =| repressed expression, --- binding, -+- dissociation, ..> indirect effect, -/- lost interaction, ... state change.
- llgl1 -| prkci/115157519 [PRKCI]
- prkci/115157519 [PRKCI] -> rassf4a/115164338 [RASSF2_4]/115200311 [RASSF2_4] (indirect effect)
- rassf4a/115164338 [RASSF2_4]/115200311 [RASSF2_4] -| stk3/115190950 [STK3]
- stk3/115190950 [STK3] -> 115155759 [LATS1_2] group (115155759 [LATS1_2], 115161091 [LATS1_2], 115174882 [LATS1_2], 115193956 [LATS1_2]); 115159862 [MOB1] (phosphorylation)
- 115155759 [LATS1_2] group -| 115153796 [YAP1]/115163860 [YAP1] (phosphorylation)
- 115171827 [ACTB_G1] group (115171827 [ACTB_G1], 115188892 [ACTB_G1], 115188893 [ACTB_G1], 115207367 [ACTB_G1]) -| 115155759 [LATS1_2] group (indirect effect)
- tp63 -> stk3/115190950 [STK3]
- mapk10 group (mapk10, 115152965 [JNK], 115157756 [JNK], 115159070 [JNK], 115174527 [JNK], 115194041 [JNK], 115201108 [JNK], 115204538 [JNK]) -| 115155759 [LATS1_2] group (indirect effect)
- nf2a/nf2b -> sav1/115161903 [SAV1]
- 115153796 [YAP1]/115163860 [YAP1] => ccne1 group (ccne1, ccne2, 115176645 [CCNE], 115202935 [CCNE]); mycb group (mycb, mych, 115151122 [MYC], 115154720 [MYC], 115195764 [MYC]); 115199927 [CRB]; wnt1/115165508 [WNT1]
- 115199927 [CRB] --- 115199927 [CRB]
- wtip group (wtip, 115176387 [AJUBA], 115181690 [AJUBA], 115194399 [AJUBA], 115198399 [AJUBA], 115203281 [AJUBA]) -| sav1/115161903 [SAV1]; 115155759 [LATS1_2] group
- llgl1 -| 115153796 [YAP1]/115163860 [YAP1] (indirect effect)
- the complex of tshz2 + 115153796 [YAP1]/115163860 [YAP1] => mycb group

Genes:
- 115165508: protein Wnt-1-like isoform X1 [K03209]
- wnt1 (115167848): protein Wnt-1 isoform X1 [K03209]
- ppp2r1bb (115162918): serine\/threonine-protein phosphatase 2A 65 kDa regulatory subunit A beta isoform [K03456]
- 115205876: serine\/threonine-protein phosphatase 2A 65 kDa regulatory subunit A beta isoform [K03456]
- 115153707: partitioning defective protein 3 [K04237]
- 115156868: partitioning defective protein 3 [K04237]
- 115169829: partitioning defective protein 3 [K04237]
- 115148498: serine\/threonine-protein phosphatase 2A 55 kDa regulatory subunit B beta isoform isoform X1 [K04354]
- 115152710: serine\/threonine-protein phosphatase 2A 55 kDa regulatory subunit B delta isoform isoform X1 [K04354]
- 115153232: serine\/threonine-protein phosphatase 2A 55 kDa regulatory subunit B delta isoform [K04354]
- 115153960: serine\/threonine-protein phosphatase 2A 55 kDa regulatory subunit B beta isoform isoform X1 [K04354]
- ppp2r2ab (115159483): serine\/threonine-protein phosphatase 2A 55 kDa regulatory subunit B alpha isoform [K04354]
- 115164567: serine\/threonine-protein phosphatase 2A 55 kDa regulatory subunit B alpha isoform [K04354]
- 115168167: serine\/threonine-protein phosphatase 2A 55 kDa regulatory subunit B beta isoform-like isoform X1 [K04354]
- 115173927: serine\/threonine-protein phosphatase 2A 55 kDa regulatory subunit B beta isoform isoform X1 [K04354]
- 115184188: serine\/threonine-protein phosphatase 2A 55 kDa regulatory subunit B gamma isoform-like [K04354]
- 115184190: serine\/threonine-protein phosphatase 2A 55 kDa regulatory subunit B gamma isoform [K04354]
- 115190209: serine\/threonine-protein phosphatase 2A 55 kDa regulatory subunit B delta isoform isoform X2 [K04354]
- 115193727: serine\/threonine-protein phosphatase 2A 55 kDa regulatory subunit B delta isoform-like isoform X1 [K04354]
- 115200075: serine\/threonine-protein phosphatase 2A 55 kDa regulatory subunit B alpha isoform-like [K04354]
- 115204152: serine\/threonine-protein phosphatase 2A 55 kDa regulatory subunit B alpha isoform [K04354]
- 115205367: serine\/threonine-protein phosphatase 2A 55 kDa regulatory subunit B beta isoform isoform X1 [K04354]
- 115206750: serine\/threonine-protein phosphatase 2A 55 kDa regulatory subunit B beta isoform [K04354]
- 115151122: Myc proto-oncogene protein [K04377]
- 115154720: Myc proto-oncogene protein [K04377]
- mycb (115156503): myc proto-oncogene protein [K04377]
- 115195764: Myc proto-oncogene protein [K04377]
- mych (115208402): Myc proto-oncogene protein [K04377]
- 115148561: serine\/threonine-protein phosphatase 2A catalytic subunit alpha isoform-like [K04382; EC 3.1.3.16]
- 115154024: serine\/threonine-protein phosphatase 2A catalytic subunit alpha isoform isoform X1 [K04382; EC 3.1.3.16]
- ppp2cb (115160075): serine\/threonine-protein phosphatase 2A catalytic subunit beta isoform [K04382; EC 3.1.3.16]
- 115167379: serine\/threonine-protein phosphatase 2A catalytic subunit alpha isoform [K04382; EC 3.1.3.16]
- 115167649: serine\/threonine-protein phosphatase 2A catalytic subunit alpha isoform isoform X1 [K04382; EC 3.1.3.16]
- 115203777: serine\/threonine-protein phosphatase 2A catalytic subunit beta isoform [K04382; EC 3.1.3.16]
- 115205700: serine\/threonine-protein phosphatase 2A catalytic subunit alpha isoform-like isoform X1 [K04382; EC 3.1.3.16]
- stk3 (115176248): serine/threonine-protein kinase 3 isoform X1 [K04412]
- 115190950: serine/threonine-protein kinase 3-like isoform X1 [K04412]
- mapk10 (115149487): mitogen-activated protein kinase 10 isoform X1 [K04440; EC 2.7.11.24]
- 115152965: mitogen-activated protein kinase 8-like isoform X1 [K04440; EC 2.7.11.24]
- 115157756: mitogen-activated protein kinase 8 isoform X1 [K04440; EC 2.7.11.24]
- 115159070: mitogen-activated protein kinase 10-like isoform X1 [K04440; EC 2.7.11.24]
- 115174527: mitogen-activated protein kinase 9-like isoform X1 [K04440; EC 2.7.11.24]
- 115194041: mitogen-activated protein kinase 8-like isoform X1 [K04440; EC 2.7.11.24]
- 115201108: mitogen-activated protein kinase 8-like isoform X1 [K04440; EC 2.7.11.24]
- 115204538: mitogen-activated protein kinase 9-like [K04440; EC 2.7.11.24]
- 115191790: mothers against decapentaplegic homolog 1 [K04676]
- smad1 (115194736): mothers against decapentaplegic homolog 1 isoform X1 [K04676]
- 115202239: mothers against decapentaplegic homolog 1 [K04676]
- 115171827: actin, non-muscle 6.2 [K05692]
- 115188892: actin, cytoplasmic 1 [K05692]
- 115188893: actin, cytoplasmic 1 [K05692]
- 115207367: actin, non-muscle 6.2 [K05692]
- 115157519: protein kinase C iota type-like [K06069; EC 2.7.11.13]
- prkci (115169297): protein kinase C iota type isoform X1 [K06069; EC 2.7.11.13]
- 115174607: MAGUK p55 subfamily member 5-A-like [K06091]
- 115151955: partitioning defective 6 homolog alpha [K06093]
- 115165990: partitioning defective 6 homolog beta [K06093]
- 115168609: partitioning defective 6 homolog beta [K06093]
- 115173713: partitioning defective 6 homolog gamma [K06093]
- 115175767: partitioning defective 6 homolog gamma [K06093]
- 115187714: partitioning defective 6 homolog gamma [K06093]
- 115187720: partitioning defective 6 homolog gamma-like isoform X1 [K06093]
- 115196801: partitioning defective 6 homolog alpha [K06093]
- llgl1 (115188885): lethal(2) giant larvae protein homolog 1-like [K06094]
- 115187334: multiple PDZ domain protein [K06095]
- 115187335: multiple PDZ domain protein-like [K06095]
- ccne1 (115167446): G1/S-specific cyclin-E1 [K06626]
- 115176645: G1\/S-specific cyclin-E2 [K06626]
- ccne2 (115179606): G1/S-specific cyclin-E2 [K06626]
- 115202935: G1\/S-specific cyclin-E1 [K06626]
- 115148621: 14-3-3 protein epsilon-like isoform X1 [K06630]
- 115154109: 14-3-3 protein epsilon isoform X1 [K06630]
- 115163101: 14-3-3 protein epsilon-like isoform X1 [K06630]
- 115206047: 14-3-3 protein epsilon-like isoform X1 [K06630]
- 115159862: MOB kinase activator 1B-like [K06685]
- 115155759: serine/threonine-protein kinase LATS2-like [K08791; EC 2.7.11.1]
- 115161091: serine/threonine-protein kinase LATS2-like isoform X1 [K08791; EC 2.7.11.1]
- 115174882: serine/threonine-protein kinase LATS1-like [K08791; EC 2.7.11.1]
- 115193956: serine/threonine-protein kinase LATS1-like [K08791; EC 2.7.11.1]
- 115153599: casein kinase I-like [K08960; EC 2.7.11.1]
- 115171304: casein kinase I-like [K08960; EC 2.7.11.1]
- 115200137: casein kinase I [K08960; EC 2.7.11.1]
- 115201335: casein kinase I-like [K08960; EC 2.7.11.1]
- tshz2 (115167944): teashirt homolog 2-like [K09236]
- 115164338: Ras association domain-containing protein 2/4 [K09851]
- rassf4a (115194049): Ras association domain-containing protein 2/4 [K09851]
- 115200311: Ras association domain-containing protein 2/4 [K09851]
- tp63 (115151445): tumor protein p63 [K10149]
- 115156587: discs large homolog 1-like protein isoform X1 [K12076]
- 115158802: disks large homolog 1-like isoform X1 [K12076]
- 115192178: discs large homolog 1-like protein isoform X1 [K12076]
- 115154908: protein scribble [K16175]
- scrib (115195744): protein scribble [K16175]
- ywhab (115151089): 14-3-3 protein beta/alpha [K16197]
- 115162527: 14-3-3 protein beta/alpha-1-like [K16197]
- 115166318: 14-3-3 protein beta/alpha-2-like [K16197]
- 115168462: 14-3-3 protein beta/alpha-2 [K16197]
- 115172823: 14-3-3 protein zeta-like [K16197]
- 115174979: 14-3-3 protein zeta [K16197]
- 115187902: 14-3-3 protein beta/alpha-A-like [K16197]
- 115187911: 14-3-3 protein beta/alpha-A-like [K16197]
- ywhaqa (115195026): 14-3-3 protein zeta-like [K16197]
- 115208423: 14-3-3 protein beta/alpha-1-like [K16197]
- 115185012: protocadherin-16-like [K16507]
- 115162469: probable palmitoyltransferase ZDHHC14 isoform X1 [K16675; EC 2.3.1.225]
- 115173750: palmitoyltransferase ZDHHC18-like [K16675; EC 2.3.1.225]
- 115174974: probable palmitoyltransferase ZDHHC14 isoform X1 [K16675; EC 2.3.1.225]
- 115175734: palmitoyltransferase ZDHHC18-like isoform X1 [K16675; EC 2.3.1.225]
- 115194940: probable palmitoyltransferase ZDHHC14 isoform X1 [K16675; EC 2.3.1.225]
- lpp (115151448): lipoma-prefererred partner [K16676]
- 115158899: lipoma-prefererred partner [K16676]
- 115199927: protein crumbs homolog 1-like [K16681]
- wtip (115167041): Wilms tumor protein 1-interacting protein homolog [K16682]
- 115176387: LIM domain-containing protein 1 [K16682]
- 115181690: LIM domain-containing protein 1 [K16682]
- 115194399: LIM domain-containing protein ajuba isoform X1 [K16682]
- 115198399: LIM domain-containing protein ajuba-like [K16682]
- 115203281: Wilms tumor protein 1-interacting protein homolog [K16682]
- nf2a (115164142): merlin [K16684]
- nf2b (115204567): merlin-like isoform X1 [K16684]
- 115161903: scaffold protein salvador [K16686]
- sav1 (115172976): scaffold protein salvador [K16686]
- 115153796: transcriptional coactivator YAP1-like [K16687]
- 115163860: transcriptional coactivator YAP1-like [K16687]
- 115153541: disks large homolog 5-like isoform X1 [K24050]
